Homologous recombination - Bacillus paranthracis
KEGG pathway bpan03440
Organism: Bacillus paranthracis (Prokaryotes > Bacteria > Bacilli > Bacillus)
Genes are placed on KEGG's reference pathway by orthology. The organism may not use every step.
Only part of this genome's gene assignments is listed here.
Class: Genetic Information Processing > Replication and repair

[Genes]
pnp (NLJ82_18425): polyribonucleotide nucleotidyltransferase [K00962; EC 2.7.7.8]
dnaB (NLJ82_04990): replicative DNA helicase [K02314; EC 5.6.2.3]
dnaB (NLJ82_27000): replicative DNA helicase [K02314; EC 5.6.2.3]
dnaG (NLJ82_20880): DNA primase [K02316; EC 2.7.7.101]
polA (NLJ82_22435): DNA polymerase I [K02335; EC 2.7.7.7]
dnaE (NLJ82_22520): DNA polymerase III subunit alpha [K02337; EC 2.7.7.7]
dnaN (NLJ82_00010): DNA polymerase III subunit beta [K02338; EC 2.7.7.7]
dnaN (NLJ82_12670): DNA polymerase III subunit beta [K02338; EC 2.7.7.7]
dnaN (NLJ82_28525): DNA polymerase III subunit beta [K02338; EC 2.7.7.7]
holA (NLJ82_21020): DNA polymerase III subunit delta [K02340; EC 2.7.7.7]
holB (NLJ82_00190): DNA polymerase III subunit delta' [K02341; EC 2.7.7.7]
dnaX (NLJ82_00125): DNA polymerase III subunit gamma/tau [K02343; EC 2.7.7.7]
topB (NLJ82_02255): DNA topoisomerase III [K03169; EC 5.6.2.1]
topB (NLJ82_09440): DNA topoisomerase III [K03169; EC 5.6.2.1]
ruvA (NLJ82_21495): Holliday junction DNA helicase RuvA [K03550]
ruvB (NLJ82_21490): holliday junction DNA helicase RuvB [K03551; EC 5.6.2.4]
recX (NLJ82_02730): regulatory protein [K03565]
NLJ82_21360: ATP-dependent RecD-like DNA helicase [K03581; EC 3.1.11.5]
recO (NLJ82_20895): DNA repair protein RecO (recombination protein O) [K03584]
recF (NLJ82_00020): DNA replication and repair protein RecF [K03629]
recN (NLJ82_20295): DNA repair protein RecN (Recombination protein N) [K03631]
recQ (NLJ82_13245): DNA helicase RecQ [K03654; EC 5.6.2.4]
recG (NLJ82_18665): ATP-dependent DNA helicase RecG [K03655; EC 5.6.2.4]
pcrA (NLJ82_01790): DNA helicase PcrA [K03657; EC 5.6.2.4]
NLJ82_05475: UvrD-helicase domain-containing protein [K03657; EC 5.6.2.4]
recU (NLJ82_08025): recombination protein U [K03700]
priA (NLJ82_18735): primosomal protein N' (replication factor Y) (superfamily II helicase) [K04066; EC 5.6.2.4]
recR (NLJ82_00135): recombination protein RecR [K06187]
recJ (NLJ82_21435): single-stranded-DNA-specific exonuclease [K07462; EC 3.1.-.-]
recJ (NLJ82_21985): single-stranded-DNA-specific exonuclease [K07462; EC 3.1.-.-]
dnaI (NLJ82_22395): primosomal protein DnaI [K11144]
addA (NLJ82_05930): ATP-dependent helicase/nuclease subunit A [K16898; EC 5.6.2.4, 3.1.-.-]
addB (NLJ82_05925): ATP-dependent helicase/nuclease subunit B [K16899; EC 5.6.2.4, 3.1.-.-]
